Organism: Pseudoalteromonas rubra. Proteins placed by automatic annotation (unreviewed entries).

Sub-pathway: glycine from L-threonine
Step 1 of 2: L-threonine 3-dehydrogenase (EC 1.1.1.103). Genes: tdh (TW77_00555, A0A0F4R3Q5)
  L-threonine + NAD(+) = (2S)-2-amino-3-oxobutanoate + NADH + H(+) [RHEA:13161]
Step 2 of 2: glycine C-acetyltransferase (EC 2.3.1.29). Genes: kbl (TW77_00560, A0A0F4R0E6)
  glycine + acetyl-CoA = (2S)-2-amino-3-oxobutanoate + CoA [RHEA:20736]

Pathway: L-threonine degradation via oxydo-reductase pathway (amino-acid degradation) in Pseudoalteromonas rubra.
